A KEGG organism pathway
Organism: Actomonas lomoniglobus (Prokaryotes > Bacteria > Verrucomicrobiota > Actomonas)
Derived from the reference map by orthology, which does not show that the pathway is active here.

[Reaction sequence 1]
1) Acetyl-[acyl-carrier protein] + Malonyl-[acyl-carrier protein] => Acetoacetyl-[acp]. Acetyl-[acyl-carrier protein] + Malonyl-[acyl-carrier protein] <=> Acetoacetyl-[acp] + CO2 + Acyl-carrier protein (R04355, EC 2.3.1.179, 2.3.1.41). Catalysed by 3-oxoacyl-[acyl-carrier-protein] synthase I: PXH66_11240, PXH66_19105, PXH66_19115; 3-oxoacyl-[acyl-carrier-protein] synthase II: fabF (PXH66_04495), fabF (PXH66_06460), PXH66_08130, PXH66_11635.
2) Acetoacetyl-[acp] <=> (3R)-3-Hydroxybutanoyl-[acyl-carrier protein]. (3R)-3-Hydroxybutanoyl-[acyl-carrier protein] + NADP+ <=> Acetoacetyl-[acp] + NADPH + H+ (R04533, EC 1.1.1.100). Catalysed by 3-oxoacyl-[acyl-carrier protein] reductase: fabG (PXH66_06450), PXH66_10165, PXH66_15380, PXH66_17340.
3) (3R)-3-Hydroxybutanoyl-[acyl-carrier protein] <=> But-2-enoyl-[acyl-carrier protein]. (3R)-3-Hydroxybutanoyl-[acyl-carrier protein] <=> But-2-enoyl-[acyl-carrier protein] + H2O (R04428, EC 4.2.1.59). Catalysed by 3-hydroxyacyl-[acyl-carrier-protein] dehydratase: PXH66_08150; UDP-3-O-[3-hydroxymyristoyl] N-acetylglucosamine deacetylase / 3-hydroxyacyl-[acyl-carrier-protein] dehydratase: PXH66_04690.
4) But-2-enoyl-[acyl-carrier protein] <=> Butyryl-[acp]. Butyryl-[acp] + NAD+ <=> But-2-enoyl-[acyl-carrier protein] + NADH + H+ (R04429, EC 1.3.1.9). Catalysed by enoyl-[acyl-carrier protein] reductase I: PXH66_08155; enoyl-[acyl-carrier protein] reductase / trans-2-enoyl-CoA reductase (NAD+): PXH66_09840. Alternatively: Butyryl-[acp] + NADP+ <=> But-2-enoyl-[acyl-carrier protein] + NADPH + H+ (R04430, EC 1.3.1.10). Catalysed by enoyl-[acyl-carrier protein] reductase I: PXH66_08155.
5) Butyryl-[acp] + Malonyl-[acyl-carrier protein] => 3-Oxohexanoyl-[acp]. Butyryl-[acp] + Malonyl-[acyl-carrier protein] <=> 3-Oxohexanoyl-[acp] + CO2 + Acyl-carrier protein (R04952, EC 2.3.1.179, 2.3.1.41). Catalysed by 3-oxoacyl-[acyl-carrier-protein] synthase I: PXH66_11240, PXH66_19105, PXH66_19115; 3-oxoacyl-[acyl-carrier-protein] synthase II: fabF, PXH66_08130, PXH66_11635.
6) 3-Oxohexanoyl-[acp] <=> (3R)-3-Hydroxyhexanoyl-[acyl-carrier protein]. (3R)-3-Hydroxyhexanoyl-[acyl-carrier protein] + NADP+ <=> 3-Oxohexanoyl-[acp] + NADPH + H+ (R04953, EC 1.1.1.100). Catalysed by 3-oxoacyl-[acyl-carrier protein] reductase: fabG, PXH66_10165, PXH66_15380, PXH66_17340.
7) (3R)-3-Hydroxyhexanoyl-[acyl-carrier protein] <=> trans-Hex-2-enoyl-[acp]. (3R)-3-Hydroxyhexanoyl-[acyl-carrier protein] <=> trans-Hex-2-enoyl-[acp] + H2O (R04954, EC 4.2.1.59). Catalysed by 3-hydroxyacyl-[acyl-carrier-protein] dehydratase: PXH66_08150; UDP-3-O-[3-hydroxymyristoyl] N-acetylglucosamine deacetylase / 3-hydroxyacyl-[acyl-carrier-protein] dehydratase: PXH66_04690.
8) trans-Hex-2-enoyl-[acp] <=> Hexanoyl-[acp]. Hexanoyl-[acp] + NAD+ <=> trans-Hex-2-enoyl-[acp] + NADH + H+ (R04955, EC 1.3.1.9). Catalysed by enoyl-[acyl-carrier protein] reductase I: PXH66_08155; enoyl-[acyl-carrier protein] reductase / trans-2-enoyl-CoA reductase (NAD+): PXH66_09840. Alternatively: Hexanoyl-[acp] + NADP+ <=> trans-Hex-2-enoyl-[acp] + NADPH + H+ (R04956, EC 1.3.1.10). Catalysed by enoyl-[acyl-carrier protein] reductase I: PXH66_08155.
9) Hexanoyl-[acp] + Malonyl-[acyl-carrier protein] => 3-Oxooctanoyl-[acp]. Hexanoyl-[acp] + Malonyl-[acyl-carrier protein] <=> 3-Oxooctanoyl-[acp] + CO2 + Acyl-carrier protein (R04957, EC 2.3.1.179, 2.3.1.41). Catalysed by 3-oxoacyl-[acyl-carrier-protein] synthase I: PXH66_11240, PXH66_19105, PXH66_19115; 3-oxoacyl-[acyl-carrier-protein] synthase II: fabF, PXH66_08130, PXH66_11635.
10) 3-Oxooctanoyl-[acp] <=> (3R)-3-Hydroxyoctanoyl-[acyl-carrier protein]. (3R)-3-Hydroxyoctanoyl-[acyl-carrier protein] + NADP+ <=> 3-Oxooctanoyl-[acp] + NADPH + H+ (R04536, EC 1.1.1.100). Catalysed by 3-oxoacyl-[acyl-carrier protein] reductase: fabG, PXH66_10165, PXH66_15380, PXH66_17340.
11) (3R)-3-Hydroxyoctanoyl-[acyl-carrier protein] <=> trans-Oct-2-enoyl-[acp]. (3R)-3-Hydroxyoctanoyl-[acyl-carrier protein] <=> trans-Oct-2-enoyl-[acp] + H2O (R04537, EC 4.2.1.59). Catalysed by 3-hydroxyacyl-[acyl-carrier-protein] dehydratase: PXH66_08150; UDP-3-O-[3-hydroxymyristoyl] N-acetylglucosamine deacetylase / 3-hydroxyacyl-[acyl-carrier-protein] dehydratase: PXH66_04690.
12) trans-Oct-2-enoyl-[acp] <=> Octanoyl-[acp]. Octanoyl-[acp] + NAD+ <=> trans-Oct-2-enoyl-[acp] + NADH + H+ (R04958, EC 1.3.1.9). Catalysed by enoyl-[acyl-carrier protein] reductase I: PXH66_08155; enoyl-[acyl-carrier protein] reductase / trans-2-enoyl-CoA reductase (NAD+): PXH66_09840. Alternatively: Octanoyl-[acp] + NADP+ <=> trans-Oct-2-enoyl-[acp] + NADPH + H+ (R04959, EC 1.3.1.10). Catalysed by enoyl-[acyl-carrier protein] reductase I: PXH66_08155.
13) Octanoyl-[acp] + Malonyl-[acyl-carrier protein] => 3-Oxodecanoyl-[acp]. Octanoyl-[acp] + Malonyl-[acyl-carrier protein] <=> 3-Oxodecanoyl-[acp] + CO2 + Acyl-carrier protein (R04960, EC 2.3.1.179, 2.3.1.41). Catalysed by 3-oxoacyl-[acyl-carrier-protein] synthase I: PXH66_11240, PXH66_19105, PXH66_19115; 3-oxoacyl-[acyl-carrier-protein] synthase II: fabF, PXH66_08130, PXH66_11635.
14) 3-Oxodecanoyl-[acp] <=> (3R)-3-Hydroxydecanoyl-[acyl-carrier protein]. (3R)-3-Hydroxydecanoyl-[acyl-carrier protein] + NADP+ <=> 3-Oxodecanoyl-[acp] + NADPH (R04534, EC 1.1.1.100). Catalysed by 3-oxoacyl-[acyl-carrier protein] reductase: fabG, PXH66_10165, PXH66_15380, PXH66_17340.
15) (3R)-3-Hydroxydecanoyl-[acyl-carrier protein] <=> trans-Dec-2-enoyl-[acp]. (3R)-3-Hydroxydecanoyl-[acyl-carrier protein] <=> trans-Dec-2-enoyl-[acp] + H2O (R04535, EC 4.2.1.59). Catalysed by 3-hydroxyacyl-[acyl-carrier-protein] dehydratase: PXH66_08150; UDP-3-O-[3-hydroxymyristoyl] N-acetylglucosamine deacetylase / 3-hydroxyacyl-[acyl-carrier-protein] dehydratase: PXH66_04690.
16) trans-Dec-2-enoyl-[acp] <=> Decanoyl-[acp]. Decanoyl-[acp] + NAD+ <=> trans-Dec-2-enoyl-[acp] + NADH + H+ (R04961, EC 1.3.1.9). Catalysed by enoyl-[acyl-carrier protein] reductase I: PXH66_08155; enoyl-[acyl-carrier protein] reductase / trans-2-enoyl-CoA reductase (NAD+): PXH66_09840. Alternatively: Decanoyl-[acp] + NADP+ <=> trans-Dec-2-enoyl-[acp] + NADPH + H+ (R04962, EC 1.3.1.10). Catalysed by enoyl-[acyl-carrier protein] reductase I: PXH66_08155.
17) Decanoyl-[acp] + Malonyl-[acyl-carrier protein] => 3-Oxododecanoyl-[acp]. Decanoyl-[acp] + Malonyl-[acyl-carrier protein] <=> 3-Oxododecanoyl-[acp] + CO2 + Acyl-carrier protein (R04963, EC 2.3.1.179, 2.3.1.41). Catalysed by 3-oxoacyl-[acyl-carrier-protein] synthase I: PXH66_11240, PXH66_19105, PXH66_19115; 3-oxoacyl-[acyl-carrier-protein] synthase II: fabF, PXH66_08130, PXH66_11635.
18) 3-Oxododecanoyl-[acp] <=> (3R)-3-Hydroxydodecanoyl-[acyl-carrier protein]. (3R)-3-Hydroxydodecanoyl-[acyl-carrier protein] + NADP+ <=> 3-Oxododecanoyl-[acp] + NADPH + H+ (R04964, EC 1.1.1.100). Catalysed by 3-oxoacyl-[acyl-carrier protein] reductase: fabG, PXH66_10165, PXH66_15380, PXH66_17340.
19) (3R)-3-Hydroxydodecanoyl-[acyl-carrier protein] <=> trans-Dodec-2-enoyl-[acp]. (3R)-3-Hydroxydodecanoyl-[acyl-carrier protein] <=> trans-Dodec-2-enoyl-[acp] + H2O (R04965, EC 4.2.1.59). Catalysed by 3-hydroxyacyl-[acyl-carrier-protein] dehydratase: PXH66_08150; UDP-3-O-[3-hydroxymyristoyl] N-acetylglucosamine deacetylase / 3-hydroxyacyl-[acyl-carrier-protein] dehydratase: PXH66_04690.
20) trans-Dodec-2-enoyl-[acp] <=> Dodecanoyl-[acyl-carrier protein]. Dodecanoyl-[acyl-carrier protein] + NAD+ <=> trans-Dodec-2-enoyl-[acp] + NADH + H+ (R04724, EC 1.3.1.9). Catalysed by enoyl-[acyl-carrier protein] reductase I: PXH66_08155; enoyl-[acyl-carrier protein] reductase / trans-2-enoyl-CoA reductase (NAD+): PXH66_09840. Alternatively: Dodecanoyl-[acyl-carrier protein] + NADP+ <=> trans-Dodec-2-enoyl-[acp] + NADPH + H+ (R04725, EC 1.3.1.10). Catalysed by enoyl-[acyl-carrier protein] reductase I: PXH66_08155.
21) Dodecanoyl-[acyl-carrier protein] + Malonyl-[acyl-carrier protein] => 3-Oxotetradecanoyl-[acp]. Dodecanoyl-[acyl-carrier protein] + Malonyl-[acyl-carrier protein] <=> 3-Oxotetradecanoyl-[acp] + CO2 + Acyl-carrier protein (R04726, EC 2.3.1.179, 2.3.1.41). Catalysed by 3-oxoacyl-[acyl-carrier-protein] synthase I: PXH66_11240, PXH66_19105, PXH66_19115; 3-oxoacyl-[acyl-carrier-protein] synthase II: fabF, PXH66_08130, PXH66_11635.
22) 3-Oxotetradecanoyl-[acp] <=> (3R)-3-Hydroxytetradecanoyl-[acyl-carrier protein]. (3R)-3-Hydroxytetradecanoyl-[acyl-carrier protein] + NADP+ <=> 3-Oxotetradecanoyl-[acp] + NADPH + H+ (R04566, EC 1.1.1.100). Catalysed by 3-oxoacyl-[acyl-carrier protein] reductase: fabG, PXH66_10165, PXH66_15380, PXH66_17340.
23) (3R)-3-Hydroxytetradecanoyl-[acyl-carrier protein] <=> trans-Tetradec-2-enoyl-[acp]. (3R)-3-Hydroxytetradecanoyl-[acyl-carrier protein] <=> trans-Tetradec-2-enoyl-[acp] + H2O (R04568, EC 4.2.1.59). Catalysed by 3-hydroxyacyl-[acyl-carrier-protein] dehydratase: PXH66_08150; UDP-3-O-[3-hydroxymyristoyl] N-acetylglucosamine deacetylase / 3-hydroxyacyl-[acyl-carrier-protein] dehydratase: PXH66_04690.
24) trans-Tetradec-2-enoyl-[acp] <=> Tetradecanoyl-[acp]. Tetradecanoyl-[acp] + NAD+ <=> trans-Tetradec-2-enoyl-[acp] + NADH + H+ (R04966, EC 1.3.1.9). Catalysed by enoyl-[acyl-carrier protein] reductase I: PXH66_08155; enoyl-[acyl-carrier protein] reductase / trans-2-enoyl-CoA reductase (NAD+): PXH66_09840. Alternatively: Tetradecanoyl-[acp] + NADP+ <=> trans-Tetradec-2-enoyl-[acp] + NADPH + H+ (R04967, EC 1.3.1.10). Catalysed by enoyl-[acyl-carrier protein] reductase I: PXH66_08155.
25) Tetradecanoyl-[acp] + Malonyl-[acyl-carrier protein] => 3-Oxohexadecanoyl-[acp]. Tetradecanoyl-[acp] + Malonyl-[acyl-carrier protein] <=> 3-Oxohexadecanoyl-[acp] + CO2 + Acyl-carrier protein (R04968, EC 2.3.1.179, 2.3.1.41). Catalysed by 3-oxoacyl-[acyl-carrier-protein] synthase I: PXH66_11240, PXH66_19105, PXH66_19115; 3-oxoacyl-[acyl-carrier-protein] synthase II: fabF, PXH66_08130, PXH66_11635.
26) 3-Oxohexadecanoyl-[acp] <=> (3R)-3-Hydroxypalmitoyl-[acyl-carrier protein]. (3R)-3-Hydroxypalmitoyl-[acyl-carrier protein] + NADP+ <=> 3-Oxohexadecanoyl-[acp] + NADPH + H+ (R04543, EC 1.1.1.100). Catalysed by 3-oxoacyl-[acyl-carrier protein] reductase: fabG, PXH66_10165, PXH66_15380, PXH66_17340.
27) (3R)-3-Hydroxypalmitoyl-[acyl-carrier protein] <=> trans-Hexadec-2-enoyl-[acp]. (3R)-3-Hydroxypalmitoyl-[acyl-carrier protein] <=> trans-Hexadec-2-enoyl-[acp] + H2O (R04544, EC 4.2.1.59). Catalysed by 3-hydroxyacyl-[acyl-carrier-protein] dehydratase: PXH66_08150; UDP-3-O-[3-hydroxymyristoyl] N-acetylglucosamine deacetylase / 3-hydroxyacyl-[acyl-carrier-protein] dehydratase: PXH66_04690.
28) trans-Hexadec-2-enoyl-[acp] <=> Hexadecanoyl-[acp]. Hexadecanoyl-[acp] + NAD+ <=> trans-Hexadec-2-enoyl-[acp] + NADH + H+ (R04969, EC 1.3.1.9). Catalysed by enoyl-[acyl-carrier protein] reductase I: PXH66_08155; enoyl-[acyl-carrier protein] reductase / trans-2-enoyl-CoA reductase (NAD+): PXH66_09840. Alternatively: Hexadecanoyl-[acp] + NADP+ <=> trans-Hexadec-2-enoyl-[acp] + NADPH + H+ (R04970, EC 1.3.1.10). Catalysed by enoyl-[acyl-carrier protein] reductase I: PXH66_08155.

[Reaction sequence 2 (genes listed for only part of it)]
1) Acetyl-CoA <=> Malonyl-CoA. ATP + Acetyl-CoA + HCO3- <=> ADP + Orthophosphate + Malonyl-CoA (R00742, EC 6.4.1.2). Catalysed by acetyl-CoA carboxylase, biotin carboxylase subunit: accC (PXH66_01040); acetyl-CoA carboxylase carboxyl transferase subunit alpha: PXH66_03660; acetyl-CoA carboxylase carboxyl transferase subunit beta: accD (PXH66_05600); acetyl-CoA carboxylase biotin carboxyl carrier protein: accB (PXH66_01045).
2) Malonyl-CoA => Malonyl-[acyl-carrier protein]. Malonyl-CoA + Acyl-carrier protein <=> CoA + Malonyl-[acyl-carrier protein] (R01626, EC 2.3.1.39). Catalysed by [acyl-carrier-protein] S-malonyltransferase: fabD (PXH66_08375).
3) From the substrate of step 1: Acetyl-CoA => Acetyl-[acyl-carrier protein]. Reaction R01624. No gene is listed for this step.
4) Acetyl-[acyl-carrier protein] + Malonyl-[acyl-carrier protein] => Acetoacetyl-[acp]. Reaction R04355 (PXH66_11240, PXH66_19105, PXH66_19115, fabF, PXH66_08130, PXH66_11635), as in step 1 of reaction sequence 1.
* Alternative to steps 3-4: Acetyl-CoA + Malonyl-[acyl-carrier protein] => Acetoacetyl-[acp]. Acetyl-CoA + Malonyl-[acyl-carrier protein] <=> Acetoacetyl-[acp] + CoA + CO2 (R10707, EC 2.3.1.180). Catalysed by 3-oxoacyl-[acyl-carrier-protein] synthase III: PXH66_09960, PXH66_14605.

[Further reactions]
* Acyl-[acyl-carrier protein] + Malonyl-[acyl-carrier protein] => 3-Oxoacyl-[acyl-carrier protein]. Acyl-[acyl-carrier protein] + Malonyl-[acyl-carrier protein] <=> 3-Oxoacyl-[acyl-carrier protein] + CO2 + Acyl-carrier protein (R02768, EC 2.3.1.179, 2.3.1.41). Catalysed by 3-oxoacyl-[acyl-carrier-protein] synthase I: PXH66_11240, PXH66_19105, PXH66_19115; 3-oxoacyl-[acyl-carrier-protein] synthase II: fabF, PXH66_08130, PXH66_11635.
* 3-Oxoacyl-[acyl-carrier protein] <=> (3R)-3-Hydroxyacyl-[acyl-carrier protein]. (3R)-3-Hydroxyacyl-[acyl-carrier protein] + NADP+ <=> 3-Oxoacyl-[acyl-carrier protein] + NADPH + H+ (R02767, EC 1.1.1.100). Catalysed by 3-oxoacyl-[acyl-carrier protein] reductase: fabG, PXH66_10165, PXH66_15380, PXH66_17340.
* (3R)-3-Hydroxyacyl-[acyl-carrier protein] <=> trans-2,3-Dehydroacyl-[acyl-carrier protein]. (3R)-3-Hydroxyacyl-[acyl-carrier protein] <=> trans-2,3-Dehydroacyl-[acyl-carrier protein] + H2O (R10208, EC 4.2.1.59). Catalysed by 3-hydroxyacyl-[acyl-carrier-protein] dehydratase: PXH66_08150; UDP-3-O-[3-hydroxymyristoyl] N-acetylglucosamine deacetylase / 3-hydroxyacyl-[acyl-carrier-protein] dehydratase: PXH66_04690.
* trans-2,3-Dehydroacyl-[acyl-carrier protein] <=> Acyl-[acyl-carrier protein]. Acyl-[acyl-carrier protein] + NAD+ <=> trans-2,3-Dehydroacyl-[acyl-carrier protein] + NADH + H+ (R01403, EC 1.3.1.9). Catalysed by enoyl-[acyl-carrier protein] reductase I: PXH66_08155; enoyl-[acyl-carrier protein] reductase / trans-2-enoyl-CoA reductase (NAD+): PXH66_09840.
* trans-2,3-Dehydroacyl-[acyl-carrier protein] <=> Acyl-[acyl-carrier protein]. Acyl-[acyl-carrier protein] + NADP+ <=> trans-2,3-Dehydroacyl-[acyl-carrier protein] + NADPH + H+ (R01404, EC 1.3.1.10). Catalysed by enoyl-[acyl-carrier protein] reductase I: PXH66_08155.
* Hexadecanoyl-[acp] + Malonyl-[acyl-carrier protein] => 3-Oxostearoyl-[acp]. Hexadecanoyl-[acp] + Malonyl-[acyl-carrier protein] <=> 3-Oxostearoyl-[acp] + Acyl-carrier protein + CO2 (R07762, EC 2.3.1.179, 2.3.1.41). Catalysed by 3-oxoacyl-[acyl-carrier-protein] synthase I: PXH66_11240, PXH66_19105, PXH66_19115; 3-oxoacyl-[acyl-carrier-protein] synthase II: fabF, PXH66_08130, PXH66_11635.
* 3-Oxostearoyl-[acp] <=> (3R)-3-Hydroxyoctadecanoyl-[acyl-carrier protein]. 3-Oxostearoyl-[acp] + NADPH + H+ <=> (3R)-3-Hydroxyoctadecanoyl-[acyl-carrier protein] + NADP+ (R07763, EC 1.1.1.100). Catalysed by 3-oxoacyl-[acyl-carrier protein] reductase: fabG, PXH66_10165, PXH66_15380, PXH66_17340.
* (3R)-3-Hydroxyoctadecanoyl-[acyl-carrier protein] <=> (2E)-Octadecenoyl-[acp]. (3R)-3-Hydroxyoctadecanoyl-[acyl-carrier protein] <=> (2E)-Octadecenoyl-[acp] + H2O (R07764, EC 2.3.1.-, 4.2.1.-). Catalysed by 3-hydroxyacyl-[acyl-carrier-protein] dehydratase: PXH66_08150.
* (2E)-Octadecenoyl-[acp] <=> Octadecanoyl-[acyl-carrier protein]. (2E)-Octadecenoyl-[acp] + NADH + H+ <=> Octadecanoyl-[acyl-carrier protein] + NAD+ (R07765, EC 1.3.1.9). Catalysed by enoyl-[acyl-carrier protein] reductase I: PXH66_08155.

[Other genes on the map]
* acpP (PXH66_06455): acyl carrier protein [K02078]
* PXH66_08135: phosphopantetheine-binding protein [K02078]
* PXH66_19110: phosphopantetheine-binding protein [K02078]

This pathway is Fatty acid biosynthesis - Actomonas lomoniglobus.
KEGG pathway slom00061
Class: Metabolism > Lipid metabolism

[Modules complete in this genome]
* Fatty acid biosynthesis, initiation (M00082)
* Fatty acid biosynthesis, elongation (M00083)
